One subsystem of AGORA2 Acetanaerobacterium elongatum CGMCC 1 5012, a genome-scale metabolic model of Acetanaerobacterium elongatum CGMCC 1 5012, version 2.01: 7 reactions and 5 genes.

reaction | equation | compartment | EC | gene rule | PMID
acyl-carrier protein synthase | apoprotein + CoA => acyl carrier protein + H+ + adenosine 3,5-bismonophosphate(4-) | cytosol | 2.7.8.7 | BLR50_RS13145 | -
2 dehydropantoate 2 reductase | 2-Dehydropantoate + H+ + NADPH <=> NADP+ + (R)-Pantoate | cytosol | 1.1.1.169 | BLR50_RS12775 | -
Pantothenate Kinase | ATP + (R)-Pantothenate => D-4-Phosphopantothenate + ADP + H+ | cytosol | 2.7.1.33 | BLR50_RS13535 | -
Phosphopantothenate-Cysteine Ligase | D-4-Phosphopantothenate + ATP + L-cysteine => N-((R)-4-Phosphopantothenoyl)-L-cysteine + AMP + H+ + Diphosphate | cytosol | 6.3.2.-, 6.3.2.5 | - | -
Phosphopantothenoylcysteine Decarboxylase | N-((R)-4-Phosphopantothenoyl)-L-cysteine + H+ => CO2 + Pantetheine 4-phosphate | cytosol | 4.1.1.36 | - | -
Phosphopantetheine Adenylyltransferase (Ec 2.7.7.3) | ATP + H+ + Pantetheine 4-phosphate => Dephospho-CoA + Diphosphate | cytosol | - | BLR50_RS01900 | -
Dephospho Coenzyme A Kinase | ATP + Dephospho-CoA => ADP + CoA + H+ | cytosol | 2.7.1.24 | BLR50_RS07785 | -

Subsystem: CoA synthesis